Flagellar assembly - Streptococcus koreensis
KEGG pathway ski02040
Organism: Streptococcus koreensis (Prokaryotes > Bacteria > Bacilli > Streptococcus)
The steps and any description are KEGG's general ones. This genome's genes are matched to them by orthology.
Class: Cellular Processes > Cell motility

[Genes]
* D7D50_05390: amino acid ABC transporter substrate-binding protein [K02424]
* rpoD (D7D50_09220): RNA polymerase sigma factor RpoD [K03086]
